Inorganic Ion Transport and Metabolism in Vibrio natriegens NBRC 15636 = ATCC 14048 = DSM 759
Subsystem of modelc (27410/27410-group-assigment-12), a genome-scale metabolic model of Vibrio natriegens NBRC 15636 = ATCC 14048 = DSM 759. It holds 49 reactions and 54 genes.
The model file names no subsystems; reactions are grouped by the subsystem or pathway that their identifiers have in BiGG, VMH, KEGG or MetaCyc, so a group may be only a fragment of its pathway.

- Arsenate + 2 Reduced glutathione -> Arsenite + Oxidized glutathione + H2O in the cytosol. Arsenate reductase (EC 1.20.4.1), encoded by WP_014232726.1 or WP_020334288.1.
- Calcium [cytosol] + Sodium [periplasm] <-> Sodium [cytosol] + Calcium [periplasm]. Calcium / sodium antiporter (1:1), encoded by WP_014233074.1.
- H+ [cytosol] + 2 Chloride [periplasm] -> 2 Chloride [cytosol] + H+ [periplasm]. Chloride transport out via proton antiport (2:1) (periplasm), encoded by WP_014233820.1.
- ATP [cytosol] + Co2+ [cytosol] + H2O [cytosol] -> ADP [cytosol] + H+ [cytosol] + Phosphate [cytosol] + Co2+ [periplasm]. Cobalt (Co+2) ABC transporter (periplasm), encoded by WP_020332838.1.
- Co2+ [cytosol] + H+ [periplasm] -> H+ [cytosol] + Co2+ [periplasm]. Cobalt (Co+2) transport out via proton antiport (periplasm), encoded by WP_014233239.1 or WP_024373004.1.
- 4 Cu+ + 4 H+ + O2 -> 4 Cu2+ + 2 H2O in the periplasm. Cuprous Oxidase (Cu+1) (EC 1.16.3), encoded by WP_020333409.1.
- ATP [cytosol] + Cu2+ [cytosol] + H2O [cytosol] -> ADP [cytosol] + H+ [cytosol] + Phosphate [cytosol] + Cu2+ [periplasm]. Copper (Cu+2) ABC transporter (periplasm) (EC 3.6.3.4), encoded by WP_020332838.1.
- Hydrogen cyanide + Thiosulfate -> H+ + Sulfite + Thiocyanate in the periplasm. Cyanide sulfurtransferase (periplasmic) (EC 2.8.1.1), encoded by WP_020334389.1.
- Reduced FMN + Isethionic acid + O2 -> FMN + Glycolaldehyde + H+ + H2O + Sulfite in the cytosol. FMNH2-dependent monooxygenase (EC 1.14.14.5), no gene assigned.
- Ethanesulfonate + Reduced FMN + O2 -> Acetaldehyde + FMN + H+ + H2O + Sulfite in the cytosol. FMNH2-dependent monooxygenase (ethanesulfonate), no gene assigned.
- Butanesulfonate + Reduced FMN + O2 -> Butanal + FMN + H+ + H2O + Sulfite in the cytosol. FMNH2-dependent monooxygenase (butanesulfonate) (EC 1.14.14.5), no gene assigned.
- ATP [cytosol] + H2O [cytosol] + Fe(III)dicitrate [periplasm] -> ADP [cytosol] + 2 Citrate [cytosol] + Fe3+ [cytosol] + H+ [cytosol] + Phosphate [cytosol]. Iron transport from ferric-dicitrate via ABC system (periplasm), encoded by (WP_020334994.1 and WP_049873808.1) or (WP_020335447.1 and WP_020335450.1) or (WP_020334538.1 and WP_020334994.1 and WP_049873808.1).
- ATP [cytosol] + H2O [cytosol] + Fe-enterobactin [periplasm] -> ADP [cytosol] + Fe-enterobactin [cytosol] + H+ [cytosol] + Phosphate [cytosol]. Fe-enterobactin transport via ABC system (periplasm) (EC 3.6.3.34), encoded by WP_020334538.1.
- 2 Fe-enterobactin + Reduced riboflavin -> 2 Enterochelin + 2 Fe2+ + 2 H+ + Riboflavin in the cytosol. Fe-enterobactin reduction (Fe(III)-unloading), no gene assigned.
- Fe2+ [cytosol] + H+ [periplasm] -> H+ [cytosol] + Fe2+ [periplasm]. Iron (Fe+2) transport out via proton antiport (periplasm), encoded by WP_014233239.1.
- ATP [cytosol] + H2O [cytosol] + Fe2+ [periplasm] -> ADP [cytosol] + Fe2+ [cytosol] + H+ [cytosol] + Phosphate [cytosol]. Iron (II) transport via ABC system (periplasm), encoded by WP_020336312.1.
- 4 Fe2+ + 4 H+ + O2 -> 4 Fe3+ + 2 H2O in the periplasm. Ferroxidase (EC 1.16.3.1), encoded by WP_020333409.1.
- ATP [cytosol] + H2O [cytosol] + Fe3+ [periplasm] -> ADP [cytosol] + Fe3+ [cytosol] + H+ [cytosol] + Phosphate [cytosol]. Iron (III) transport via ABC system (periplasm to cytoplasm) (EC 3.6.3.30), encoded by (WP_020333924.1 and WP_020333925.1) or (WP_014232921.1 and WP_020333924.1 and WP_020333925.1).
- Enterochelin [periplasm] + H+ [periplasm] -> H+ [cytosol] + Enterochelin [extracellular space]. Enterochelin transport (secretion periplasm), encoded by WP_014230771.1.
- ATP [cytosol] + H2O [cytosol] + Hg2+ [cytosol] -> ADP [cytosol] + H+ [cytosol] + Phosphate [cytosol] + Hg2+ [periplasm]. Mercury (Hg+2) ABC transporter (periplasm), encoded by WP_020332838.1.
- Hg2+ [cytosol] + H+ [periplasm] -> H+ [cytosol] + Hg2+ [periplasm]. Mercury (Hg+2) transport out via proton antiport (periplasm), encoded by WP_014233239.1.
- ATP [cytosol] + H2O [cytosol] + Magnesium [periplasm] -> ADP [cytosol] + H+ [cytosol] + Magnesium [cytosol] + Phosphate [cytosol]. Magnesium (Mg+2) ABC transporter (ubtake, periplasm) (EC 3.6.3.2), encoded by WP_014233234.1.
- ATP [cytosol] + H2O [cytosol] + Molybdate [periplasm] -> ADP [cytosol] + H+ [cytosol] + Molybdate [cytosol] + Phosphate [cytosol]. Molybdate transport via ABC system (periplasm) (EC 3.6.3.29), encoded by WP_020332979.1 or WP_020333822.1 or WP_020334372.1 or WP_020334419.1 or (WP_020334863.1 and WP_020334865.1 and WP_024372990.1).
- Nitrous oxide [periplasm] <-> Nitrous oxide [cytosol]. Nitrious oxide transport (diffusion), spontaneous (no gene).
- 2 Sodium [cytosol] + 3 H+ [periplasm] -> 3 H+ [cytosol] + 2 Sodium [periplasm]. Sodium proton antiporter (H:NA is 1.5) (periplasm), encoded by WP_014232509.1.
- Sodium [cytosol] + 2 H+ [periplasm] -> 2 H+ [cytosol] + Sodium [periplasm]. Sodium proton antiporter (H:NA is 2) (periplasm), encoded by WP_020333000.1.
- Sodium [cytosol] + H+ [periplasm] -> H+ [cytosol] + Sodium [periplasm]. Sodium transport out via proton antiport (cytoplasm to periplasm), encoded by WP_020332991.1 or WP_020334384.1 or WP_024372602.1 or WP_031779190.1 or WP_076633467.1.
- Ammonium [periplasm] <-> Ammonium [cytosol]. Ammonia reversible transport (periplasm), spontaneous (no gene).
- Nitric oxide [periplasm] <-> Nitric oxide [cytosol]. NO transport (diffusion), spontaneous (no gene).
- O2 [periplasm] <-> O2 [cytosol]. O2 transport via diffusion (periplasm), spontaneous (no gene).
- ATP [cytosol] + H2O [cytosol] + Phosphate [periplasm] -> ADP [cytosol] + H+ [cytosol] + 2 Phosphate [cytosol]. Phosphate transport via ABC system (uptake, periplasm) (EC 3.6.3.27), encoded by WP_014230907.1 and WP_020333631.1 and WP_020333632.1 and WP_020333633.1.
- ATP [cytosol] + H2O [cytosol] + Salmochelin-S4-Fe-III [periplasm] -> ADP [cytosol] + H+ [cytosol] + Phosphate [cytosol] + Salmochelin-S4-Fe-III [cytosol]. Salmochelin S4 Fe III transport via ABC system periplasm, encoded by WP_020334538.1 or (WP_014230532.1 and WP_014230534.1 and WP_014230536.1).
- Reduced riboflavin + 2 Salmochelin-S4-Fe-III -> 2 Fe2+ + 2 H+ + Riboflavin + 2 Salmochelin-S4 in the cytosol. Salmochelin S4 Fe III reduction Fe III unloading, no gene assigned.
- H+ [periplasm] + Salmochelin-S4 [periplasm] -> H+ [cytosol] + Salmochelin-S4 [extracellular space]. Salmochelin S4 transport secretion periplasm, no gene assigned.
- ATP [cytosol] + H2O [cytosol] + Sulfate [periplasm] -> ADP [cytosol] + H+ [cytosol] + Phosphate [cytosol] + Sulfate [cytosol]. Sulfate transport via ABC system (periplasm) (EC 3.6.3.25), encoded by WP_020332979.1 or WP_020334372.1 or WP_020334419.1 or (WP_020334863.1 and WP_020334865.1 and WP_024372990.1).
- ATP [cytosol] + H2O [cytosol] + Thiosulfate [periplasm] -> ADP [cytosol] + H+ [cytosol] + Phosphate [cytosol] + Thiosulfate [cytosol]. Thiosulfate transport via ABC system (periplasm) (EC 3.6.3.25), encoded by WP_020332979.1 or WP_020334372.1 or WP_020334419.1.
- ATP [cytosol] + Cadmium [cytosol] + H2O [cytosol] -> ADP [cytosol] + H+ [cytosol] + Phosphate [cytosol] + Cadmium [periplasm]. Cadmium (Cd+2) ABC transporter (periplasm) (EC 3.6.3.46), encoded by WP_020332838.1.
- Cadmium [periplasm] -> Cadmium [cytosol]. Cadmium (+2) transport in via permease (no H+), no gene assigned.
- Cadmium [cytosol] + H+ [periplasm] -> H+ [cytosol] + Cadmium [periplasm]. Cadmium (Cd+2) transport out via proton antiport (periplasm), encoded by WP_014233239.1 or WP_024373004.1.
- H+ [periplasm] + Potassium [periplasm] -> H+ [cytosol] + Potassium [cytosol]. Potassium transport in via proton symport (periplasm), encoded by WP_014231514.1 or WP_014233389.1 or (WP_014230441.1 and WP_014231514.1) or (WP_014230441.1 and WP_014233389.1) or (WP_014231514.1 and WP_014233389.1) or (WP_014230441.1 and WP_014231514.1 and WP_014233389.1).
- Potassium [cytosol] + H+ [periplasm] -> H+ [cytosol] + Potassium [periplasm]. Potassium transport out via proton antiport (periplasm), encoded by WP_014233182.1 or WP_020332991.1 or WP_020333367.1 or WP_020335338.1 or WP_024372602.1 or WP_031779190.1.
- Mn2+ [cytosol] + H+ [periplasm] -> H+ [cytosol] + Mn2+ [periplasm]. Manganese (Mn+2) transport out via proton antiport (periplasm), encoded by WP_014233239.1 or WP_024373004.1.
- ATP [cytosol] + H2O [cytosol] + Mn2+ [periplasm] -> ADP [cytosol] + H+ [cytosol] + Mn2+ [cytosol] + Phosphate [cytosol]. Manganese Mn2 transport via ABC system periplasm (EC 3.6.3.35), encoded by WP_020335937.1.
- ATP [cytosol] + H2O [cytosol] + Nickel [cytosol] -> ADP [cytosol] + H+ [cytosol] + Phosphate [cytosol] + Nickel [periplasm]. Nickle (Ni+2) ABC transporter (periplasm) (EC 3.6.3.24), encoded by WP_020332838.1.
- ATP [cytosol] + H2O [cytosol] + Nickel [periplasm] -> ADP [cytosol] + H+ [cytosol] + Nickel [cytosol] + Phosphate [cytosol]. Nickel transport via ABC system (uptake, periplasm) (EC 3.6.3.24), encoded by WP_024372934.1 or (WP_020334791.1 and WP_020334792.1) or (WP_020334791.1 and WP_020334792.1 and WP_024372934.1).
- Nickel [cytosol] + H+ [periplasm] -> H+ [cytosol] + Nickel [periplasm]. Nickle (Ni+2) transport out via proton antiport (periplasm), encoded by WP_014233239.1 or WP_024373004.1.
- ATP [cytosol] + H2O [cytosol] + Zinc [cytosol] -> ADP [cytosol] + H+ [cytosol] + Phosphate [cytosol] + Zinc [periplasm]. Zinc (Zn+2) ABC transporter, efflux (periplasm) (EC 3.6.3.5), encoded by WP_020332838.1.
- ATP [cytosol] + H2O [cytosol] + Zinc [periplasm] -> ADP [cytosol] + H+ [cytosol] + Phosphate [cytosol] + Zinc [cytosol]. Zinc (Zn+2) transport via ABC system (periplasm) (EC 3.6.3.5), encoded by WP_020335937.1 or (WP_014231155.1 and WP_020336308.1) or (WP_014231155.1 and WP_020336309.1) or (WP_014231155.1 and WP_020336308.1 and WP_020336309.1).
- Zinc [cytosol] + H+ [periplasm] -> H+ [cytosol] + Zinc [periplasm]. Zinc (Zn+2) transport out via proton antiport (periplasm), encoded by WP_014233239.1 or WP_024373004.1.

Genes: WP_014232726.1, WP_020334288.1, WP_014233074.1, WP_020332838.1, WP_014233239.1, WP_024373004.1, WP_014233820.1, WP_020333409.1, WP_020334389.1, WP_020336312.1, WP_020333924.1, WP_020333925.1, WP_014232921.1, WP_020334994.1, WP_049873808.1, WP_020335447.1, WP_020335450.1, WP_020334538.1, WP_014230771.1, WP_014231514.1, WP_014233389.1, WP_014230441.1, WP_014233182.1, WP_020332991.1, WP_020333367.1, WP_020335338.1, WP_024372602.1, WP_031779190.1, WP_014233234.1, WP_020335937.1, WP_020332979.1, WP_020333822.1, WP_020334372.1, WP_020334419.1, WP_020334863.1, WP_020334865.1, WP_024372990.1, WP_014232509.1, WP_020333000.1, WP_020334384.1, WP_076633467.1, WP_024372934.1, WP_020334791.1, WP_020334792.1, WP_014230907.1, WP_020333631.1, WP_020333632.1, WP_020333633.1, WP_014230532.1, WP_014230534.1, WP_014230536.1, WP_014231155.1, WP_020336308.1, WP_020336309.1